Biosynthesis of various plant secondary metabolites - Bacillaceae bacterium IKA-2
KEGG pathway bbam00999
Organism: Bacillaceae bacterium IKA-2 (Prokaryotes > Bacteria > Bacilli > unclassified Bacillaceae)
Genes are placed on KEGG's reference pathway by orthology. The organism may not use every step.
Only part of this genome's gene assignments is listed here.
Class: Metabolism > Biosynthesis of other secondary metabolites

Reactions
* L-Methionine => S-Adenosyl-L-methionine. Orthophosphate + Diphosphate + S-Adenosyl-L-methionine <=> ATP + L-Methionine + H2O (R00177, EC 2.5.1.6). Catalysed by S-adenosylmethionine synthetase: metK (RJD24_17095).
* cis-beta-D-Glucosyl-2-hydroxycinnamate => cis-2-Hydroxycinnamate. cis-beta-D-Glucosyl-2-hydroxycinnamate + H2O <=> cis-2-Hydroxycinnamate + D-Glucose (R04998, EC 3.2.1.21). Catalysed by beta-glucosidase: bglX (RJD24_14560); beta-glucosidase: RJD24_08960.
* 3-Dehydroshikimate => 3,5-Dehydroshikimate. 3-Dehydroshikimate + NADP+ <=> 3,5-Dehydroshikimate + NADPH + H+ (R12885, EC 1.1.1.25). Catalysed by shikimate dehydrogenase: aroE (RJD24_04275).
